Organism: Cicer arietinum

Inferred computationally, by protein orthology, from the curated rice pathway; names of forms and residue numbers follow that pathway's proteins.

Steps in order:

Step 1: Adenosylmethionine decarboxylase
Equation: AdoMet -> CO2 + dc-AdoMet
Takes place in: cytosol
Enzyme or catalyst: Homologues of adenosinemethionine decarboxylase (LOC_Os04g42090), adenosylmethionine decarboxylase activity (EC 4.1.1.50)
Where:
  AdoMet = S-adenosyl-L-methionine zwitterion
  dc-AdoMet = S-adenosylmethioninaminium
  Homologues of adenosinemethionine decarboxylase (LOC_Os04g42090) = any of Ca_22154, Ca_15995
Followed by: step 2
Leads on, in another pathway, to: Spermidine synthase

Step 2: Spermine synthase
Equation: dc-AdoMet + SPM -> 5'-methylthioadenosine + SPN
Takes place in: cytosol
Enzyme or catalyst: Homologues of spermidine synthase (LOC_OS06G33710.1), spermine synthase activity (EC 2.5.1.22)
Where:
  SPM = spermidine(3+)
  5'-methylthioadenosine = 5'-S-methyl-5'-thioadenosine
  SPN = spermine(4+)
  Homologues of spermidine synthase (LOC_OS06G33710.1) = any of Ca_22314, Ca_14505, Ca_03963

Genes (5): Ca_03963, Ca_14505, Ca_15995, Ca_22154, Ca_22314

Name of the pathway: Spermine biosynthesis
Plant Reactome R-CAR-1119317; GO: spermine biosynthetic process (GO:0006597)

Part of: Amine and polyamine biosynthesis